Pathway: Nicotinate and nicotinamide metabolism - Streptococcus pantholopis
KEGG pathway spat00760
Organism: Streptococcus pantholopis (Prokaryotes > Bacteria > Bacilli > Streptococcus)
The steps and any description are KEGG's general ones. This genome's genes are matched to them by orthology.
Class: Metabolism > Metabolism of cofactors and vitamins

## Reactions
Nicotinate D-ribonucleotide <=> Deamino-NAD+. ATP + Nicotinate D-ribonucleotide <=> Diphosphate + Deamino-NAD+ (R03005, EC 2.7.7.18). Catalysed by nicotinate-nucleotide adenylyltransferase: nadD (A0O21_01035).
Deamino-NAD+ => NAD+. ATP + Deamino-NAD+ + Ammonia <=> AMP + Diphosphate + NAD+ (R00189, EC 6.3.1.5). Catalysed by NAD+ synthase: A0O21_07295.
Succinate semialdehyde => Succinate. Succinate semialdehyde + NAD+ + H2O <=> Succinate + NADH + H+ (R00713, EC 1.2.1.16). Catalysed by succinate-semialdehyde dehydrogenase / glutarate-semialdehyde dehydrogenase: A0O21_05315.
Succinate semialdehyde => Succinate. Succinate semialdehyde + NADP+ + H2O <=> Succinate + NADPH + H+ (R00714, EC 1.2.1.16, 1.2.1.79). Catalysed by succinate-semialdehyde dehydrogenase / glutarate-semialdehyde dehydrogenase: A0O21_05315.
Nicotinate D-ribonucleotide <=> Nicotinate. Nicotinate D-ribonucleotide + Diphosphate + ADP + Orthophosphate <=> Nicotinate + 5-Phospho-alpha-D-ribose 1-diphosphate + ATP + H2O + H+ (R01724, EC 6.3.4.21). Catalysed by nicotinate phosphoribosyltransferase: A0O21_07300.
Nicotinate D-ribonucleotide => Nicotinate D-ribonucleoside. Nicotinate D-ribonucleotide + H2O <=> Nicotinate D-ribonucleoside + Orthophosphate (R03346, EC 3.1.3.5). Catalysed by 2',3'-cyclic-nucleotide 2'-phosphodiesterase / 3'-nucleotidase / 5'-nucleotidase: A0O21_05090.
Nicotinate D-ribonucleoside <=> Nicotinate. Nicotinate D-ribonucleoside + Orthophosphate <=> Nicotinate + alpha-D-Ribose 1-phosphate + H+ (R02295, EC 2.4.2.1). Catalysed by purine-nucleoside phosphorylase: A0O21_05240; purine-nucleoside phosphorylase: A0O21_05235.
Nicotinamide D-ribonucleotide <=> NAD+. ATP + Nicotinamide D-ribonucleotide <=> Diphosphate + NAD+ (R00137, EC 2.7.7.18). Catalysed by nicotinate-nucleotide adenylyltransferase: nadD.
NAD+ => NADP+. ATP + NAD+ <=> ADP + NADP+ (R00104, EC 2.7.1.23). Catalysed by NAD+ kinase: A0O21_04305.
Nicotinamide D-ribonucleotide => Nicotinamide-beta-riboside. Nicotinamide D-ribonucleotide + H2O <=> Nicotinamide-beta-riboside + Orthophosphate (R02323, EC 3.1.3.5). Catalysed by 2',3'-cyclic-nucleotide 2'-phosphodiesterase / 3'-nucleotidase / 5'-nucleotidase: A0O21_05090.
Nicotinamide-beta-riboside <=> Nicotinamide. Nicotinamide-beta-riboside + Orthophosphate <=> Nicotinamide + alpha-D-Ribose 1-phosphate (R02294, EC 2.4.2.1). Catalysed by purine-nucleoside phosphorylase: A0O21_05240; purine-nucleoside phosphorylase: A0O21_05235.
